Amino acid metabolism > biosynthesis > pyruvate family
Cenchrus purpureus, MapMan bin assignment (PLAZA 5.0)

Identifier: 4.1.3
Parent bin: Amino acid metabolism > biosynthesis
Child terms with annotated genes: Amino acid metabolism > biosynthesis > pyruvate family > alanine (5); Amino acid metabolism > biosynthesis > pyruvate family > pyruvate-derived amino acids (37)

Amino acid metabolism > biosynthesis > pyruvate family > alanine (5):
GWHGAORA006316, GWHGAORA008048, GWHGAORA017871, GWHGAORA049564, GWHGAORA063981

Amino acid metabolism > biosynthesis > pyruvate family > pyruvate-derived amino acids (37):
- GWHGAORA005531
- GWHGAORA041446
- GWHGAORA058142
- GWHGAORA026819
- GWHGAORA037312
- GWHGAORA064900
- GWHGAORA059768
- GWHGAORA015109
- GWHGAORA024692
- GWHGAORA040464
- GWHGAORA010587
- GWHGAORA060053
- GWHGAORA024368
- GWHGAORA046751
- GWHGAORA032234
- GWHGAORA011487
- GWHGAORA038893
- GWHGAORA052893
- GWHGAORA041415
- GWHGAORA012361
- GWHGAORA044138
- GWHGAORA015090
- GWHGAORA015110
- GWHGAORA063715
- GWHGAORA024385
- GWHGAORA003957
- GWHGAORA054065
- GWHGAORA023789
- GWHGAORA060086
- GWHGAORA062625
- GWHGAORA021855
- GWHGAORA042564
- GWHGAORA020791
- GWHGAORA055158
- GWHGAORA059217
- GWHGAORA054115
- GWHGAORA028252
